Organism: Thermomicrobium roseum DSM 5159, genome GCF_000021685.1 (Other_Bacteria); 5 of 7 orthologous groups of one pathway present.

- SsuD, Pyrimidine monooxygenase RutA (COG2141; EC 1.14.99.46): TRD_RS00175 (WP_012641449.1, 379 aa), TRD_RS01905 (WP_012641819.1, 312 aa), TRD_RS02125 (WP_012641867.1, 322 aa), TRD_RS06370 (WP_015922304.1, 345 aa), TRD_RS06770 (WP_015922389.1, 292 aa), TRD_RS07235 (WP_015922493.1, 320 aa), TRD_RS07365 (WP_015922519.1, 292 aa), TRD_RS08845 (WP_143714674.1, 363 aa), TRD_RS12255 (WP_012643298.1, 347 aa), TRD_RS13645 (WP_015922294.1, 311 aa)
- PncA, Ureidoacrylate amidohydrolase (COG1335; EC 3.5.1.110): TRD_RS09305 (WP_012643066.1, 189 aa), TRD_RS11650 (WP_012642574.1, 204 aa)
- RidA, Enamine deaminase RidA (COG0251; EC 3.5.99.10): TRD_RS04005 (WP_012642252.1, 127 aa), TRD_RS15165 (WP_012643139.1, 152 aa)
- NfnB, Malonic semialdehyde reductase (COG0778; EC 1.1.1.298): TRD_RS09330 (WP_012642630.1, 210 aa), TRD_RS12805 (WP_012643075.1, 225 aa)
- RutF, NADH-flavin reductase (COG1853; EC 1.5.1.42): TRD_RS00410 (WP_012641500.1, 200 aa), TRD_RS06535 (WP_052294074.1, 182 aa), TRD_RS12515 (WP_012642685.1, 160 aa)
Not found in this genome: YdfG (COG4221), UraA (COG2233)

Pathway or system: Pyrimidine degradation.
